D-myo-inositol (1,4,5)-trisphosphate degradation

Organism: Cucumis melo
Source: MuskmelonCyc enzyme list, placed on PMN pathways by enzyme name (computationally predicted pathway/genome database)

Reactions in order:
1. H2O + D-myo-inositol (1,4,5)-trisphosphate => D-myo-inositol (1,4)-bisphosphate + phosphate (EC 3.1.3.56; 3.1.3.56-RXN)
   enzyme: Ins(1,4,5)P3 5-phosphatase, encoded by MELO3C013872.2, MELO3C011796.2, MELO3C031407.2
2. D-myo-inositol (1,4)-bisphosphate + H2O => phosphate + 1D-myo-inositol 4-monophosphate (EC 3.1.3.57; 3.1.3.57-RXN)
   enzyme: inositol 1,4-bisphosphate 1-phosphatase, encoded by MELO3C008062.2
3. 1D-myo-inositol 4-monophosphate + H2O => myo-inositol + phosphate (EC 3.1.3.25; RXN-10952)
   no enzyme is linked to this step in the database

Genes (4): MELO3C013872.2, MELO3C011796.2, MELO3C031407.2, MELO3C008062.2

Identifier: PWY-6363
Pathway class: Cyclitol Degradation
Linked pathways: myo-inositol -> 3-phosphoinositide biosynthesis -> D-myo-inositol (1,4,5)-trisphosphate biosynthesis; D-myo-inositol (1,4,5)-trisphosphate -> D-myo-inositol (1,4,5)-trisphosphate biosynthesis
Evidence in the reference record: computational

Summary (from the reference record of this pathway):
Summary from MetaCyc: D-myo-inositol (1,4,5)-trisphosphate is a secondary messenger molecule used in signal transduction and lipid signaling in eukaryotic cells. It mediates the biological response of a large number of hormones and neurotransmitters in target cells by regulating calcium release from intracellular stores. D-myo-inositol (1,4,5)-trisphosphate is synthesized by hydrolysis of phosphatidylinositol 4,5-bisphosphate (PIP2), a phospholipid that is located in the plasma membrane, by the action of phospholipase C, as described in D-myo-inositol (1,4,5)-trisphosphate biosynthesis. Once formed, the levels of D-myo-inositol (1,4,5)-trisphosphate are tightly regulated by two mechanisms. In the first mechanism, which is described in this pathway, the compound is dephosphorylated in three successive steps, via D-myo-inositol (1,4)-bisphosphate and 1D-myo-inositol 4-monophosphate [PMID 6285891, 6095097], providing myo-inositol that can be recycled to the plasma membrane as posphatidylinositol. In the second mechanism, D-myo-inositol (1,4,5)-trisphosphate is phosphorylated further to generate additional phosphoinositol compounds, many of which play key roles in various cellular processes (see D-myo-inositol (1,3,4)-trisphosphate biosynthesis).
